Organism: Mycobacterium paraseoulense. Proteins placed by automatic annotation (unreviewed entries).

Member: D-alanine--D-alanine ligase (EC 6.3.2.4). Genes: ddl (BST39_21920, A0A1X0I698)
  2 D-alanine + ATP = D-alanyl-D-alanine + ADP + phosphate + H(+) [RHEA:11224]
Member: UDP-N-acetylmuramate dehydrogenase (EC 1.3.1.98). Genes: murB (BST39_13835, A0A1X0IA08)
  UDP-N-acetyl-alpha-D-muramate + NADP(+) = UDP-N-acetyl-3-O-(1-carboxyvinyl)-alpha-D-glucosamine + NADPH + H(+) [RHEA:12248]
Member: glutamate racemase (EC 5.1.1.3). Genes: murI (BST39_06565, A0A1X0IDP2)
  L-glutamate = D-glutamate [RHEA:12813]
Member: UDP-N-acetylmuramoyl-L-alanine--D-glutamate ligase (EC 6.3.2.9). Genes: murD (BST39_15095, A0A1X0I9F5)
  UDP-N-acetyl-alpha-D-muramoyl-L-alanine + D-glutamate + ATP = UDP-N-acetyl-alpha-D-muramoyl-L-alanyl-D-glutamate + ADP + phosphate + H(+) [RHEA:16429]
Member: UDP-N-acetylglucosamine 1-carboxyvinyltransferase (EC 2.5.1.7). Genes: murA (BST39_06455, A0A1X0IDK2)
  phosphoenolpyruvate + UDP-N-acetyl-alpha-D-glucosamine = UDP-N-acetyl-3-O-(1-carboxyvinyl)-alpha-D-glucosamine + phosphate [RHEA:18681]
Member: UDP-N-acetylmuramate--L-alanine ligase (EC 6.3.2.8). Genes: murC (BST39_15080, A0A1X0IAD2)
  UDP-N-acetyl-alpha-D-muramate + L-alanine + ATP = UDP-N-acetyl-alpha-D-muramoyl-L-alanine + ADP + phosphate + H(+) [RHEA:23372]
Member: UDP-N-acetylmuramoyl-L-alanyl-D-glutamate--2,6-diaminopimelate ligase (EC 6.3.2.13). Genes: murE (BST39_15110, A0A1X0I9G8)
  UDP-N-acetyl-alpha-D-muramoyl-L-alanyl-D-glutamate + meso-2,6-diaminopimelate + ATP = UDP-N-acetyl-alpha-D-muramoyl-L-alanyl-gamma-D-glutamyl-meso-2,6-diaminopimelate + ADP + phosphate + H(+) [RHEA:23676]
Member: peptidoglycan glycosyltransferase (EC 2.4.99.28). Genes: BST39_15090 (A0A1X0IAW0)
  [GlcNAc-(1->4)-Mur2Ac(oyl-L-Ala-gamma-D-Glu-L-Lys-D-Ala-D-Ala)](n)-di-trans,octa-cis-undecaprenyl diphosphate + beta-D-GlcNAc-(1->4)-Mur2Ac(oyl-L-Ala-gamma-D-Glu-L-Lys-D-Ala-D-Ala)-di-trans,octa-cis-undecaprenyl diphosphate = [GlcNAc-(1->4)-Mur2Ac(oyl-L-Ala-gamma-D-Glu-L-Lys-D-Ala-D-Ala)](n+1)-di-trans,octa-cis-undecaprenyl diphosphate + di-trans,octa-cis-undecaprenyl diphosphate + H(+) [RHEA:23708]
Member: UDP-N-acetylmuramoyl-tripeptide--D-alanyl-D-alanine ligase (EC 6.3.2.10). Genes: murF (BST39_15105, A0A1X0I9F4)
  D-alanyl-D-alanine + UDP-N-acetyl-alpha-D-muramoyl-L-alanyl-gamma-D-glutamyl-meso-2,6-diaminopimelate + ATP = UDP-N-acetyl-alpha-D-muramoyl-L-alanyl-gamma-D-glutamyl-meso-2,6-diaminopimeloyl-D-alanyl-D-alanine + ADP + phosphate + H(+) [RHEA:28374]
Member: phospho-N-acetylmuramoyl-pentapeptide-transferase (EC 2.7.8.13). Genes: mraY (BST39_15100, A0A1X0I9H4)
  UDP-N-acetyl-alpha-D-muramoyl-L-alanyl-gamma-D-glutamyl-meso-2,6-diaminopimeloyl-D-alanyl-D-alanine + di-trans,octa-cis-undecaprenyl phosphate = di-trans,octa-cis-undecaprenyl diphospho-N-acetyl-alpha-D-muramoyl-L-alanyl-D-glutamyl-meso-2,6-diaminopimeloyl-D-alanyl-D-alanine + UMP [RHEA:28386]
Member: undecaprenyldiphospho-muramoylpentapeptide beta-N-acetylglucosaminyltransferase (EC 2.4.1.227). Genes: murG (BST39_15085, A0A1X0IAG6)
  di-trans,octa-cis-undecaprenyl diphospho-N-acetyl-alpha-D-muramoyl-L-alanyl-D-glutamyl-meso-2,6-diaminopimeloyl-D-alanyl-D-alanine + UDP-N-acetyl-alpha-D-glucosamine = di-trans,octa-cis-undecaprenyl diphospho-[N-acetyl-alpha-D-glucosaminyl-(1->4)]-N-acetyl-alpha-D-muramoyl-L-alanyl-D-glutamyl-meso-2,6-diaminopimeloyl-D-alanyl-D-alanine + UDP + H(+) [RHEA:31227]
Member: lipid II isoglutaminyl synthase (glutamine-hydrolyzing) (EC 6.3.5.13). Genes: murT (BST39_28065, A0A1X0I1Z3)
  beta-D-GlcNAc-(1->4)-Mur2Ac(oyl-L-Ala-gamma-D-Glu-L-Lys-D-Ala-D-Ala)-di-trans,octa-cis-undecaprenyl diphosphate + L-glutamine + ATP + H2O = beta-D-GlcNAc-(1->4)-Mur2Ac(oyl-L-Ala-D-isoglutaminyl-L-Lys-D-Ala-D-Ala)-di-trans,octa-cis-undecaprenyl diphosphate + L-glutamate + ADP + phosphate + H(+) [RHEA:57928]
  beta-D-GlcNAc-(1->4)-Mur2Ac(oyl-L-Ala-gamma-D-Glu-L-Lys-D-Ala-D-Ala)-di-trans,octa-cis-undecaprenyl diphosphate + ATP = beta-D-GlcNAc-(1->4)-Mur2Ac(oyl-L-Ala-gamma-D-O-P-Glu-L-Lys-D-Ala-D-Ala)-di-trans,octa-cis-undecaprenyl diphosphate + ADP [RHEA:59488]
  beta-D-GlcNAc-(1->4)-Mur2Ac(oyl-L-Ala-gamma-D-O-P-Glu-L-Lys-D-Ala-D-Ala)-di-trans,octa-cis-undecaprenyl diphosphate + NH4(+) = beta-D-GlcNAc-(1->4)-Mur2Ac(oyl-L-Ala-D-isoglutaminyl-L-Lys-D-Ala-D-Ala)-di-trans,octa-cis-undecaprenyl diphosphate + phosphate + H(+) [RHEA:57932]
Other members. Genes: BST39_27650 (A0A1X0I286), BST39_26585 (A0A1X0I2W7), BST39_22150 (A0A1X0I5E4), BST39_13830 (A0A1X0I9Y5), BST39_07670 (A0A1X0ID42), BST39_07205 (A0A1X0IEY7)

Pathway: peptidoglycan biosynthesis (cell wall biogenesis) in Mycobacterium paraseoulense.
